Carbohydrate-active enzymes of one genome, by CAZy family (locus or protein name [GenBank protein]).
Glycoside Hydrolases (GH) in 25 proteins; GlycosylTransferases (GT) in 21 proteins; Carbohydrate Esterases (CE) in 3 proteins; Carbohydrate-Binding Modules (CBM) in 7 proteins

GH1 (1): UCCLB556_0447 [QCZ45343.1]
GH2 (2): UCCLB556_0137 [QCZ45037.1]; UCCLB556_2186 [QCZ47056.1]
GH3 (1): UCCLB556_1843 [QCZ46721.1]
GH8 (1): UCCLB556_1850 [QCZ46728.1]
GH13 (2): UCCLB556_2110 [QCZ46980.1]; UCCLB556_0299 [QCZ45197.1]
GH25 (4): UCCLB556_1493 [QCZ46377.1]; UCCLB556_1193 [QCZ46077.1]; UCCLB556_1849 [QCZ46727.1]; UCCLB556_0294 [QCZ45192.1]
GH30 (1): UCCLB556_2156 [QCZ47026.1]
GH31 (2): UCCLB556_0444 [QCZ45340.1]; UCCLB556_0136 [QCZ45036.1]
GH36 (1): UCCLB556_1654 [QCZ46535.1]
GH43 (1): UCCLB556_1644 [QCZ46525.1]
GH43+CBM91 (2): UCCLB556_0364 [QCZ45260.1]; UCCLB556_2212 [QCZ47082.1]
GH51 (2): UCCLB556_2151 [QCZ47021.1]; UCCLB556_1646 [QCZ46527.1]
GH65 (3): UCCLB556_0349 [QCZ45247.1]; UCCLB556_1446 [QCZ46330.1]; UCCLB556_2102 [QCZ46973.1]
GH73 (2): UCCLB556_0662 [QCZ45556.1]; UCCLB556_1695 [QCZ46576.1]
GT2 (7): UCCLB556_0836 [QCZ45727.1]; UCCLB556_0293 [QCZ45191.1]; UCCLB556_1553 [QCZ46436.1]; UCCLB556_1009 [QCZ45897.1]; UCCLB556_1487 (fragment) [QCZ46371.1]; UCCLB556_pD0029 [QCZ47264.1]; UCCLB556_pB0015 [QCZ47187.1]
GT4 (5): UCCLB556_pD0001 [QCZ47236.1]; UCCLB556_1463 [QCZ46347.1]; UCCLB556_1397 [QCZ46281.1]; UCCLB556_1462 [QCZ46346.1]; UCCLB556_1398 [QCZ46282.1]
GT26 (1): UCCLB556_0521 [QCZ45417.1]
GT28 (1): UCCLB556_1382 [QCZ46266.1]
GT51 (2): UCCLB556_1053 [QCZ45940.1]; UCCLB556_1422 [QCZ46306.1]
GT119 (3): UCCLB556_1334 [QCZ46218.1]; UCCLB556_0733 [QCZ45625.1]; UCCLB556_2089 [QCZ46960.1]
GT127 (1): UCCLB556_1552 [QCZ46435.1]
GTnc (1): UCCLB556_0369 [QCZ45265.1]
CE4 (2): UCCLB556_2197 [QCZ47067.1]; UCCLB556_pD0027 [QCZ47262.1]
CE9 (1): UCCLB556_0518 [QCZ45414.1]
CBM50 (4): UCCLB556_0119 [QCZ45019.1]; UCCLB556_1128 [QCZ46012.1]; UCCLB556_1213 [QCZ46097.1]; UCCLB556_0122 [QCZ45022.1]
CBM50+CBM50 (1): UCCLB556_1350 [QCZ46234.1]

This is Levilactobacillus brevis UCCLB556.